Pathway: Carbapenem biosynthesis - Emticicia sp. 21SJ11W-3
KEGG pathway emz00332
Organism: Emticicia sp. 21SJ11W-3 (Prokaryotes > Bacteria > Bacteroidota > Emticicia)
Genes are placed on KEGG's reference pathway by orthology. The organism may not use every step.
Class: Metabolism > Biosynthesis of other secondary metabolites

Reactions
- L-Glutamate => L-Glutamyl 5-phosphate. ATP + L-Glutamate <=> ADP + L-Glutamyl 5-phosphate (R00239, EC 2.7.2.11). Catalysed by glutamate 5-kinase: proB (MB380_00300).
- L-Glutamyl 5-phosphate => L-Glutamate 5-semialdehyde. L-Glutamate 5-semialdehyde + Orthophosphate + NADP+ <=> L-Glutamyl 5-phosphate + NADPH + H+ (R03313, EC 1.2.1.41). Catalysed by glutamate-5-semialdehyde dehydrogenase: MB380_18080.
